# Porphyrin metabolism - Hydrogenovibrio marinus
KEGG pathway hmar00860
Organism: Hydrogenovibrio marinus (Prokaryotes > Bacteria > other Gammaproteobacteria > Hydrogenovibrio)
Genes are placed on KEGG's reference pathway by orthology. The organism may not use every step.
Class: Metabolism > Metabolism of cofactors and vitamins

## Heme biosynthesis, plants and bacteria, glutamate => heme (module M00121, complete in this genome)
Step 1: L-Glutamate => L-Glutamyl-tRNA(Glu). tRNA(Glu) + L-Glutamate + ATP <=> L-Glutamyl-tRNA(Glu) + Diphosphate + AMP (R05578, EC 6.1.1.17). Catalysed by glutamyl-tRNA synthetase: gltX (HVMH_1225).
Step 2: L-Glutamyl-tRNA(Glu) => (S)-4-Amino-5-oxopentanoate. L-Glutamyl-tRNA(Glu) + NADPH + H+ <=> (S)-4-Amino-5-oxopentanoate + tRNA(Glu) + NADP+ (R04109, EC 1.2.1.70). Catalysed by glutamyl-tRNA reductase: hemA (HVMH_0403).
Step 3: (S)-4-Amino-5-oxopentanoate => 5-Aminolevulinate. 5-Aminolevulinate <=> (S)-4-Amino-5-oxopentanoate (R02272, EC 5.4.3.8). Catalysed by glutamate-1-semialdehyde 2,1-aminomutase: hemL (HVMH_1776).
Step 4: 5-Aminolevulinate => Porphobilinogen. 2 5-Aminolevulinate <=> Porphobilinogen + 2 H2O (R00036, EC 4.2.1.24). Catalysed by porphobilinogen synthase: hemB (HVMH_0152).
Step 5: Porphobilinogen => Hydroxymethylbilane. 4 Porphobilinogen + H2O <=> Hydroxymethylbilane + 4 Ammonia (R00084, EC 2.5.1.61). Catalysed by hydroxymethylbilane synthase: hemC (HVMH_0108).
Step 6: Hydroxymethylbilane => Uroporphyrinogen III. Hydroxymethylbilane <=> Uroporphyrinogen III + H2O (R03165, EC 4.2.1.75). Catalysed by uroporphyrinogen-III synthase: HVMH_0109.
Step 7: Uroporphyrinogen III => Coproporphyrinogen III. Uroporphyrinogen III <=> Coproporphyrinogen III + 4 CO2 (R03197, EC 4.1.1.37). Catalysed by uroporphyrinogen decarboxylase: hemE (HVMH_0120).
Step 8: Coproporphyrinogen III => Protoporphyrinogen IX. Coproporphyrinogen III + Oxygen <=> Protoporphyrinogen IX + 2 CO2 + 2 H2O (R03220, EC 1.3.3.3). Catalysed by coproporphyrinogen III oxidase: hemF (HVMH_0011). Alternatively: Coproporphyrinogen III + 2 S-Adenosyl-L-methionine <=> Protoporphyrinogen IX + 2 CO2 + 2 L-Methionine + 2 5'-Deoxyadenosine (R06895, EC 1.3.98.3). Catalysed by oxygen-independent coproporphyrinogen III oxidase: hemN (HVMH_1893).
Step 9: Protoporphyrinogen IX => Protoporphyrin. Protoporphyrinogen IX + 3 Acceptor <=> Protoporphyrin + 3 Reduced acceptor (R12605, EC 1.3.99.-). Catalysed by protoporphyrinogen IX oxidase: HVMH_1323.
Step 10: Protoporphyrin => Heme. Protoporphyrin + Fe2+ <=> Heme + 2 H+ (R00310, EC 4.98.1.1). Catalysed by protoporphyrin/coproporphyrin ferrochelatase: hemH2 (HVMH_1989).

## Siroheme biosynthesis, glutamyl-tRNA => siroheme (module M00846, complete in this genome)
Step 1: L-Glutamyl-tRNA(Glu) => (S)-4-Amino-5-oxopentanoate. Reaction R04109 (hemA), as in step 2 of module M00121.
Step 2: (S)-4-Amino-5-oxopentanoate => 5-Aminolevulinate. Reaction R02272 (hemL), as in step 3 of module M00121.
Step 3: 5-Aminolevulinate => Porphobilinogen. Reaction R00036 (hemB), as in step 4 of module M00121.
Step 4: Porphobilinogen => Hydroxymethylbilane. Reaction R00084 (hemC), as in step 5 of module M00121.
Step 5: Hydroxymethylbilane => Uroporphyrinogen III. Reaction R03165 (HVMH_0109), as in step 6 of module M00121.
Step 6: Uroporphyrinogen III => Precorrin 2. 2 S-Adenosyl-L-methionine + Uroporphyrinogen III <=> 2 S-Adenosyl-L-homocysteine + Precorrin 2 (R03194, EC 2.1.1.107). Catalysed by uroporphyrin-III C-methyltransferase / precorrin-2 dehydrogenase / sirohydrochlorin ferrochelatase: cysG1 (HVMH_0814), cysG (HVMH_1540).
Step 7: Precorrin 2 => Sirohydrochlorin. Precorrin 2 + NAD+ <=> Sirohydrochlorin + NADH + H+ (R03947, EC 1.3.1.76). Catalysed by uroporphyrin-III C-methyltransferase / precorrin-2 dehydrogenase / sirohydrochlorin ferrochelatase: cysG1, cysG.
Step 8: Sirohydrochlorin => Siroheme. Siroheme + 2 H+ <=> Fe2+ + Sirohydrochlorin (R02864, EC 4.99.1.4). Catalysed by uroporphyrin-III C-methyltransferase / precorrin-2 dehydrogenase / sirohydrochlorin ferrochelatase: cysG1, cysG.

## Further reactions
Cob(II)yrinate a,c diamide => Adenosyl cobyrinate a,c diamide. 2 ATP + 2 Cob(II)yrinate a,c diamide + [Reduced NADPH---hemoprotein reductase] <=> 2 Triphosphate + 2 Adenosyl cobyrinate a,c diamide + [Oxidized NADPH---hemoprotein reductase] (R12184, EC 2.5.1.17). Catalysed by cob(I)alamin adenosyltransferase: cobO (HVMH_1033).
Adenosyl cobyrinate a,c diamide => Adenosyl cobyrinate hexaamide. Adenosyl cobyrinate a,c diamide + 4 L-Glutamine + 4 ATP + 4 H2O <=> Adenosyl cobyrinate hexaamide + 4 L-Glutamate + 4 Orthophosphate + 4 ADP (R05225, EC 6.3.5.10). Catalysed by adenosylcobyric acid synthase: HVMH_1034.
Coproporphyrin III => Fe-coproporphyrin III. Fe-coproporphyrin III + 2 H+ <=> Coproporphyrin III + Fe2+ (R11329, EC 4.99.1.9). Catalysed by protoporphyrin/coproporphyrin ferrochelatase: hemH2.
Cob(I)yrinate a,c diamide => Adenosyl cobyrinate a,c diamide. Cob(I)yrinate a,c diamide + ATP <=> Adenosyl cobyrinate a,c diamide + Triphosphate (R05220, EC 2.5.1.17). Catalysed by cob(I)alamin adenosyltransferase: cobO.
Uroporphyrinogen I => Coproporphyrinogen I. Uroporphyrinogen I <=> Coproporphyrinogen I + 4 CO2 (R04972, EC 4.1.1.37). Catalysed by uroporphyrinogen decarboxylase: hemE.
Fe2+ => Fe3+. Oxygen + 4 Fe2+ + 4 H+ <=> 4 Fe3+ + 2 H2O (R00078, EC 1.16.3.1). Catalysed by bacterioferritin: bfr (HVMH_0204).
Heme => Biliverdin-IX-delta + Fe2+. Heme + 3 Reduced acceptor + 3 Oxygen <=> Biliverdin-IX-delta + CO + Fe2+ + 3 Acceptor + 3 H2O (R11816, EC 1.14.99.58). Catalysed by heme oxygenase (biliverdin-IX-beta and delta-forming): HVMH_0236.
Heme => Biliverdin-IX-beta + Fe2+. Heme + 3 Reduced acceptor + 3 Oxygen <=> Biliverdin-IX-beta + CO + Fe2+ + 3 Acceptor + 3 H2O (R11817, EC 1.14.99.58). Catalysed by heme oxygenase (biliverdin-IX-beta and delta-forming): HVMH_0236.
Cob(I)alamin => Cobamide coenzyme. ATP + Cob(I)alamin <=> Triphosphate + Cobamide coenzyme (R01492, EC 2.5.1.17). Catalysed by cob(I)alamin adenosyltransferase: cobO.
Cobinamide => Adenosyl cobinamide. ATP + Cobinamide <=> Triphosphate + Adenosyl cobinamide (R07268, EC 2.5.1.17). Catalysed by cob(I)alamin adenosyltransferase: cobO.

## Modules complete in this genome
Heme biosynthesis, plants and bacteria, glutamate => heme (M00121)
Siroheme biosynthesis, glutamyl-tRNA => siroheme (M00846)
